Pathway: Fructose and mannose metabolism - Candidatus Westeberhardia cardiocondylae
KEGG pathway wca00051
Organism: Candidatus Westeberhardia cardiocondylae (Prokaryotes > Bacteria > Enterobacteria > Westeberhardia)
The steps and any description are KEGG's general ones. This genome's genes are matched to them by orthology.
Only part of this genome's gene assignments is listed here.
Class: Metabolism > Carbohydrate metabolism

[Reactions]
D-Fructose 6-phosphate => D-Fructose 1,6-bisphosphate. ATP + D-Fructose 6-phosphate <=> ADP + D-Fructose 1,6-bisphosphate (R00756, EC 2.7.1.11). Catalysed by 6-phosphofructokinase 1: pfkA (WEOB_146).
D-Fructose 1,6-bisphosphate <=> D-Glyceraldehyde 3-phosphate. D-Fructose 1,6-bisphosphate <=> Glycerone phosphate + D-Glyceraldehyde 3-phosphate (R01068, EC 4.1.2.13). Catalysed by fructose-bisphosphate aldolase, class II: fbaA (WEOB_024).
D-Glyceraldehyde 3-phosphate <=> Glycerone phosphate (R01015, EC 5.3.1.1). Catalysed by triosephosphate isomerase (TIM): tpiA (WEOB_170).
D-Fructose 1-phosphate <=> Glycerone phosphate + D-Glyceraldehyde (R02568, EC 4.1.2.13). Catalysed by fructose-bisphosphate aldolase, class II: fbaA.
